MapMan bin: Clade-specific metabolism > Brassicaceae > glucosinolate biosynthesis > methylthioalkylmalate isomerase heterodimer > large subunit
Species: Petunia axillaris
Database: MapMan bin assignment (PLAZA 5.0)
Identifier: 30.1.1.3.1
Parent bin: Clade-specific metabolism > Brassicaceae > glucosinolate biosynthesis > methylthioalkylmalate isomerase heterodimer

Genes assigned to this bin (3):
- Peaxi162Scf00242g01317
- Peaxi162Scf01044g00224
- Peaxi162Scf01044g00110
